Organism: Arabidopsis thaliana
Source: MapMan bin assignment (MapMan store resource 532)

DNA helicase (1):
- RCK (DNA helicase ROCK-N-ROLLERS)

Pachytene checkpoint protein (1):
- AT4G24710 (pachytene checkpoint-like protein)

PP4 phosphatase complex (4):
AT3G06670 AT5G17070 AT5G49390 PPX1

MutL-gamma endonuclease heterodimer (2):
MLH1, MLH3

MutS-gamma Holliday junction stabilizing heterodimer (2):
MSH4, MSH5

Transverse filament protein of synaptonemal complex (2):
ZYP1a, ZYP1b

SHOC1-PTD heterodimer (2):
AT1G12790, SHOC1

Accessory E3 ubiquitin ligase (1):
- HEI10 (RING/U-box superfamily protein)

Accessory scaffold protein (1):
- AtSPO22 (Tetratricopeptide repeat (TPR)-like superfamily protein)

Accessory HEI10-interacting protein (1):
- AT2G30480 (uncharacterized protein)

Accessory protein (1):
AT1G03180

MapMan bin: Cell division > meiotic recombination > meiotic crossover > class I interference-sensitive crossover pathway
Identifier: 13.3.5.1
Parent bin: Cell division > meiotic recombination > meiotic crossover
Child terms with annotated genes: Cell division > meiotic recombination > meiotic crossover > class I interference-sensitive crossover pathway > DNA helicase (RCK/MER3) (1); Cell division > meiotic recombination > meiotic crossover > class I interference-sensitive crossover pathway > pachytene checkpoint protein (PCH2/CRC1) (1); Cell division > meiotic recombination > meiotic crossover > class I interference-sensitive crossover pathway > PP4 phosphatase complex (4); Cell division > meiotic recombination > meiotic crossover > class I interference-sensitive crossover pathway > MutL-gamma endonuclease heterodimer (2); Cell division > meiotic recombination > meiotic crossover > class I interference-sensitive crossover pathway > MutS-gamma Holliday junction stabilizing heterodimer (2); Cell division > meiotic recombination > meiotic crossover > class I interference-sensitive crossover pathway > transverse filament protein of synaptonemal complex (ZYP1/ZIP1) (2); Cell division > meiotic recombination > meiotic crossover > class I interference-sensitive crossover pathway > SHOC1-PTD heterodimer (2); Cell division > meiotic recombination > meiotic crossover > class I interference-sensitive crossover pathway > accessory E3 ubiquitin ligase (HEI10/ZIP3) (1); Cell division > meiotic recombination > meiotic crossover > class I interference-sensitive crossover pathway > accessory scaffold protein (SPO22/ZIP4) (1); Cell division > meiotic recombination > meiotic crossover > class I interference-sensitive crossover pathway > accessory HEI10-interacting protein (HEIP1) (1); Cell division > meiotic recombination > meiotic crossover > class I interference-sensitive crossover pathway > accessory protein (BVF1) (1)
